Toluene degradation - Vreelandella titanicae
KEGG pathway htt00623
Organism: Vreelandella titanicae (Prokaryotes > Bacteria > other Gammaproteobacteria > Vreelandella)
Genes are placed on KEGG's reference pathway by orthology. The organism may not use every step.
Only part of this genome's gene assignments is listed here.
Class: Metabolism > Xenobiotics biodegradation and metabolism

[Reactions]
Benzyl alcohol => Benzaldehyde. Benzyl alcohol + NAD+ <=> Benzaldehyde + NADH + H+ (R01763, EC 1.1.1.90). Catalysed by aryl-alcohol dehydrogenase: HZS52_05390.
4-Methylcatechol => 3-Methyl-cis,cis-hexadienedioate. 4-Methylcatechol + Oxygen <=> 3-Methyl-cis,cis-hexadienedioate (R05299, EC 1.13.11.1). Catalysed by catechol 1,2-dioxygenase: catA (HZS52_05625).
3-Methyl-cis,cis-hexadienedioate => 4-Methylmuconolactone. 4-Methylmuconolactone <=> 3-Methyl-cis,cis-hexadienedioate (R05300, EC 5.5.1.1). Catalysed by muconate cycloisomerase: HZS52_05615.
3-Methyl-cis,cis-hexadienedioate <=> 3-Methylmuconolactone (R09229, EC 5.5.1.1). Catalysed by muconate cycloisomerase: HZS52_05615.
2-Chloro-5-methylmaleylacetate => 5-Methylmaleylacetate. 2-Chloro-5-methylmaleylacetate + NADH + H+ <=> 5-Methylmaleylacetate + NAD+ + Hydrochloric acid (R09223, EC 1.3.1.32). Catalysed by maleylacetate reductase: HZS52_05520.
5-Methylmaleylacetate => 2-Methyl-3-oxoadipate. 5-Methylmaleylacetate + NADH + H+ <=> 2-Methyl-3-oxoadipate + NAD+ (R09224, EC 1.3.1.32). Catalysed by maleylacetate reductase: HZS52_05520.
